Sphingolipid metabolism in Nothoprocta ornata

Class: Lipid metabolism. Proteins placed by automatic annotation (unreviewed entries).

Member: sphingomyelin phosphodiesterase (EC 3.1.4.12). Genes: Smpd3 (NOTORN_R13474, A0A7K7B0C8)
  a sphingomyelin + H2O = phosphocholine + an N-acylsphing-4-enine + H(+) [RHEA:19253]
  an N-(acyl)-sphingosylphosphocholine + H2O = an N-acyl-sphingoid base + phosphocholine + H(+) [RHEA:45300]
  1-O-octadecyl-sn-glycero-3-phosphocholine + H2O = 1-O-octadecyl-sn-glycerol + phosphocholine + H(+) [RHEA:39923]
  a sphingosylphosphocholine + H2O = a sphingoid base + phosphocholine + H(+) [RHEA:45296]
  1-hexadecanoyl-sn-glycero-3-phosphocholine + H2O = 1-hexadecanoyl-sn-glycerol + phosphocholine + H(+) [RHEA:41119]
  N-(hexadecanoyl)-sphing-4-enine-1-phosphocholine + H2O = N-hexadecanoylsphing-4-enine + phosphocholine + H(+) [RHEA:45644]
  N-(15Z-tetracosenoyl)sphing-4-enine-1-phosphocholine + H2O = N-(15Z-tetracosenoyl)-sphing-4-enine + phosphocholine + H(+) [RHEA:45320]
  N-(tetracosanoyl)-sphing-4-enine-1-phosphocholine + H2O = N-tetracosanoyl-sphing-4-enine + phosphocholine + H(+) [RHEA:45324]
Member: ceramidase (EC 3.5.1.23). Genes: Acer2 (NOTORN_R09576, A0A7K7AIE6), Acer3 (NOTORN_R02533, A0A7K7AXS7), Acer1 (NOTORN_R07167, A0A7K7BEP1)
  an N-acylsphing-4-enine + H2O = sphing-4-enine + a fatty acid [RHEA:20856]
  N-(9Z-octadecenoyl)-sphing-4-enine + H2O = sphing-4-enine + (9Z)-octadecenoate [RHEA:41299]
  an N-acylsphinganine + H2O = sphinganine + a fatty acid [RHEA:33551]
Member. Genes: Cers6 (NOTORN_R07684, A0A7K7APW9), Cers3 (NOTORN_R04216, A0A7K7AZX5), Cers1 (NOTORN_R10905, A0A7K7BAV6), Cers4 (NOTORN_R04031, A0A7K7BE79), Cers5 (NOTORN_R11163, A0A7K7BFR5), Cers2 (NOTORN_R00807, A0A7K7BGN3)
  sphinganine + octadecanoyl-CoA = N-(octadecanoyl)-sphinganine + CoA + H(+) [RHEA:36547]
Member. Genes: Ugcg (NOTORN_R09820, A0A7K7AUZ3)
  UDP-alpha-D-xylose + an N-acylsphing-4-enine = a beta-D-xylosyl-(1<->1')-N-acylsphing-4-enine + UDP + H(+) [RHEA:70243]
  N-(9Z-octadecenoyl)-sphing-4-enine + UDP-alpha-D-xylose = beta-D-xylosyl-(1<->1')-N-(9Z-octadecenoyl)-sphing-4-enine + UDP + H(+) [RHEA:70247]
Other members. Genes: Sptssb_0 (NOTORN_R06093, A0A7K7AQ28), Sptssb_1 (NOTORN_R09353, A0A7K7AQ39)
